Phospholipid metabolism in Faecalibacterium langellae

Class: Lipid metabolism. Proteins placed by automatic annotation (unreviewed entries).

Member: acyl phosphate:glycerol-3-phosphate acyltransferase (EC 2.3.1.275). Genes: plsY (CGS46_02145, A0A2A6ZEF1)
  an acyl phosphate + sn-glycerol 3-phosphate = a 1-acyl-sn-glycero-3-phosphate + phosphate [RHEA:34075]
Member: phosphate acyltransferase (EC 2.3.1.274). Genes: plsX (CGS46_01930, A0A2A6ZEA3)
  a fatty acyl-[ACP] + phosphate = an acyl phosphate + holo-[ACP] [RHEA:42292]
